# Lipid metabolism > glycerolipid metabolism > glycerolipid degradation > phospholipase activities > phospholipase D activities > phospholipase D (PLD-alpha)

Organism: Manihot esculenta
Source: MapMan bin assignment (MapMan store resource 540)

Genes assigned to this bin (3):
- LOC110613749 (phospholipase D alpha 1)
- LOC110627183 (phospholipase D alpha 1)
- LOC110603347 (phospholipase D alpha 1)

Identifier: 5.2.10.2.4.1
Parent bin: Lipid metabolism > glycerolipid metabolism > glycerolipid degradation > phospholipase activities > phospholipase D activities
